# Biosynthesis of unsaturated fatty acids - Actinoplanes ianthinogenes
KEGG pathway aih01040
Organism: Actinoplanes ianthinogenes (Prokaryotes > Bacteria > Actinomycetota > Actinoplanes)
The steps and any description are KEGG's general ones. This genome's genes are matched to them by orthology.
Class: Metabolism > Lipid metabolism

[Reactions]
- (6Z,9Z,12Z,15Z,18Z,21Z)-Tetracosahexaenoyl-CoA => (2E,6Z,9Z,12Z,15Z,18Z,21Z)-Tetracosaheptaenoyl-CoA. (6Z,9Z,12Z,15Z,18Z,21Z)-Tetracosahexaenoyl-CoA + Oxygen <=> (2E,6Z,9Z,12Z,15Z,18Z,21Z)-Tetracosaheptaenoyl-CoA + Hydrogen peroxide (R07934, EC 1.3.3.6). Catalysed by acyl-CoA oxidase: Aiant_14610.
- (6Z,9Z,12Z,15Z,18Z)-Tetracosapentaenoyl-CoA => (2E,6Z,9Z,12Z,15Z,18Z)-Tetracosahexaenoyl-CoA. (6Z,9Z,12Z,15Z,18Z)-Tetracosapentaenoyl-CoA + Oxygen <=> (2E,6Z,9Z,12Z,15Z,18Z)-Tetracosahexaenoyl-CoA + Hydrogen peroxide (R07950, EC 1.3.3.6). Catalysed by acyl-CoA oxidase: Aiant_14610.
- Palmitoyl-CoA => Hexadecanoic acid. Palmitoyl-CoA + H2O <=> CoA + Hexadecanoic acid (R01274, EC 3.1.2.20). Catalysed by acyl-CoA thioesterase II: tesB (Aiant_61500).
- Links Stearoyl-CoA and Oleoyl-CoA. Stearoyl-CoA + NADPH + H+ + Oxygen <=> Oleoyl-CoA + NADP+ + 2 H2O (R12048, EC 1.14.19.-). Catalysed by NADPH-dependent stearoyl-CoA 9-desaturase: Aiant_12130; stearoyl-CoA 9-desaturase NADPH oxidoreductase: Aiant_12120.
